Complex: Predicted complex FYV10-MUB1-VID28-VID30
Organism: Saccharomyces cerevisiae S288C
Complex Portal accession: CPX-27696

Components:
FYV10 (GID complex subunit 9, UniProt P40492)
VID28 (GID complex subunit 5, UniProt P40547)
VID30 (GID complex subunit 1, UniProt P53076)
MUB1 (MYND-type zinc finger protein MUB1, UniProt Q03162)

Evidence: machine learning method evidence used in automatic assertion (ECO:0008004)